L-arginine degradation via ADI pathway in Sphaerisporangium siamense

Class: Amino-acid degradation. Proteins placed by automatic annotation (unreviewed entries).

Sub-pathway: carbamoyl phosphate from L-arginine
Step 1 of 2: arginine deiminase (EC 3.5.3.6). Genes: arcA (BJ982_001552, A0A7W7D6Y5)
  L-arginine + H2O = L-citrulline + NH4(+) [RHEA:19597]
